phospholipid desaturation

Organism: Rosa multiflora
Source: RmultifloraCyc enzyme list, placed on PMN pathways by enzyme name (computationally predicted pathway/genome database)

Identifier: PWY-762
Synonyms: fatty acid desaturation; polyunsaturated phospholipid biosynthesis
Pathway class: Phospholipid Biosynthesis
Evidence in the reference record: experimental
References: PMID 10677432

Summary (from the reference record of this pathway):
Fatty acids constitute a major component of plant membranes in the form of glycerolipids, mainly phosphoglycerolipids and glycosylglycerolipids. The majority of them have C16 or C18 carbon chains and are attached to the sn-1 and sn-2 positions of the glycerol backbone. In Arabidopsis, the major fatty acids are C16:0, C16:1, C16:2, C16:3, C18:1, C18:2, and C18:3. Unsaturated fatty acids are significant to membrane functions such as photosynthesis and cold tolerance. C16:3 and C18:3 together make up more than 90% of the fatty acid content of monogalactosyldiacylglycerol (MGDG), a major glycosylglycerolipid of leaf chloroplast membranes. C18:1 is desaturated from C18:0 in the form of stearoyl-ACP (oleate biosynthesis I (plants)) and is subsequently incorporated into glycerolipids. The rest of the unsaturated fatty acids, C16:1, C16:2, C16:3, C18:2 and C18:3, on the other hand, are desaturated from C16:0 or C18:1 after C16:0 and C18:1 are incorporated into glycerolipids. These latter desaturation processes are catalyzed by membrane-bound fatty acid desaturases, and occur in chloroplasts and ER. Fatty acid desaturation is best studied in Arabidopsis using desaturase mutants. The desaturation of phosphatidylglycerol occurs in the chloroplast, and the desaturation of phosphatidylcholine occurs in the ER. Note that desaturation occurs on both sn-1 and sn-2 acyl chains, and that the order of the desaturation steps on one chain versus the other is not known. Here, all the possible steps are presented.

Reaction steps:
1. 1-oleoyl-2-oleoyl-phosphatidylcholine + dioxygen + 2 ferrocytochrome b5 + 2 H+ => 1-linoleoyl-2-oleoyl-phosphatidylcholine + 2 H2O + 2 ferricytochrome b5 (EC 1.14.19.22; RXN-8320)
   no enzyme is linked to this step in the database
2. 1-linoleoyl-2-oleoyl-phosphatidylcholine + dioxygen + 2 ferrocytochrome b5 + 2 H+ => 1-α-linolenoyl-2-oleoyl-phosphatidylcholine + 2 H2O + 2 ferricytochrome b5 (EC 1.14.19.25; RXN-8321)
   no enzyme is linked to this step in the database
3. 1-α-linolenoyl-2-oleoyl-phosphatidylcholine + dioxygen + 2 ferrocytochrome b5 + 2 H+ => 1-α-linolenoyl-2-linoleoyl-phosphatidylcholine + 2 H2O + 2 ferricytochrome b5 (EC 1.14.19.22; RXN-8330)
   no enzyme is linked to this step in the database
4. 1-oleoyl-2-oleoyl-phosphatidylcholine + dioxygen + 2 ferrocytochrome b5 + 2 H+ => 1-oleoyl-2-linoleoyl-phosphatidylcholine + 2 H2O + 2 ferricytochrome b5 (EC 1.14.19.22; RXN-8327)
   no enzyme is linked to this step in the database
5. 1-oleoyl-2-linoleoyl-phosphatidylcholine + dioxygen + 2 ferrocytochrome b5 + 2 H+ => 1-linoleoyl-2-linoleoyl-phosphatidylcholine + 2 H2O + 2 ferricytochrome b5 (EC 1.14.19.22; RXN-8322)
   no enzyme is linked to this step in the database
6. 1-linoleoyl-2-linoleoyl-phosphatidylcholine + dioxygen + 2 ferrocytochrome b5 + 2 H+ => 1-α-linolenoyl-2-linoleoyl-phosphatidylcholine + 2 H2O + 2 ferricytochrome b5 (EC 1.14.19.25; RXN-8323)
   no enzyme is linked to this step in the database
7. 1-α-linolenoyl-2-linoleoyl-phosphatidylcholine + dioxygen + 2 ferrocytochrome b5 + 2 H+ => 1-α-linolenoyl-2-α-linolenoyl-phosphatidylcholine + 2 H2O + 2 ferricytochrome b5 (EC 1.14.19.25; RXN-8331)
   no enzyme is linked to this step in the database
   follows step 3
8. 1-oleoyl-2-linoleoyl-phosphatidylcholine + dioxygen + 2 ferrocytochrome b5 + 2 H+ => 1-oleoyl-2-α-linolenoyl-phosphatidylcholine + 2 H2O + 2 ferricytochrome b5 (EC 1.14.19.25; RXN-8326)
   no enzyme is linked to this step in the database
   follows step 4
9. 1-oleoyl-2-α-linolenoyl-phosphatidylcholine + dioxygen + 2 ferrocytochrome b5 + 2 H+ => 1-linoleoyl-2-α-linolenoyl-phosphatidylcholine + 2 H2O + 2 ferricytochrome b5 (EC 1.14.19.22; RXN-8324)
   no enzyme is linked to this step in the database
10. 1-linoleoyl-2-oleoyl-phosphatidylcholine + dioxygen + 2 ferrocytochrome b5 + 2 H+ => 1-linoleoyl-2-linoleoyl-phosphatidylcholine + 2 H2O + 2 ferricytochrome b5 (EC 1.14.19.22; RXN-8328)
   no enzyme is linked to this step in the database
   follows step 1
11. 1-linoleoyl-2-linoleoyl-phosphatidylcholine + dioxygen + 2 ferrocytochrome b5 + 2 H+ => 1-linoleoyl-2-α-linolenoyl-phosphatidylcholine + 2 H2O + 2 ferricytochrome b5 (EC 1.14.19.25; RXN-8329)
   no enzyme is linked to this step in the database
   follows step 5
12. 1-linoleoyl-2-α-linolenoyl-phosphatidylcholine + dioxygen + 2 ferrocytochrome b5 + 2 H+ => 1-α-linolenoyl-2-α-linolenoyl-phosphatidylcholine + 2 H2O + 2 ferricytochrome b5 (EC 1.14.19.25; RXN-8325)
   no enzyme is linked to this step in the database
   follows step 9
13. 1-oleoyl-2-palmitoyl-phosphatidylglycerol + dioxygen + 2 reduced ferredoxin [iron-sulfur] cluster + 2 H+ => 1-linoleoyl-2-palmitoyl-phosphatidylglycerol + 2 H2O + 2 oxidized ferredoxin [iron-sulfur] cluster (EC 1.14.19.23; RXN-8316)
   enzyme: 1-18:1-2-16:0-phosphatidylglycerol desaturase, encoded by RMU_SC0000533.1_G000033, RMU_SC0007753.1_G000004, RMU_CO8409277.1_G000001
14. 1-linoleoyl-2-palmitoyl-phosphatidylglycerol + dioxygen + 2 reduced ferredoxin [iron-sulfur] cluster + 2 H+ => 1-α-linolenoyl-2-palmitoyl-phosphatidylglycerol + 2 H2O + 2 oxidized ferredoxin [iron-sulfur] cluster (EC 1.14.19.35; RXN-8317)
   enzyme: 1-18:2-2-16:0-phosphatidylglycerol desaturase, encoded by RMU_SC0000533.1_G000033, RMU_SC0007753.1_G000004, RMU_CO8409277.1_G000001
15. 1-α-linolenoyl-2-palmitoyl-phosphatidylglycerol + dioxygen + 2 reduced ferredoxin [iron-sulfur] cluster + 2 H+ => 1-α-linolenoyl-2-(3E)-hexadecenoyl-phosphatidylglycerol + 2 H2O + 2 oxidized ferredoxin [iron-sulfur] cluster (EC 1.14.19.43; RXN-8319)
   enzyme: 1-18:3-2-16:0-phosphatidylglycerol desaturase, encoded by RMU_SC0000533.1_G000033, RMU_SC0007753.1_G000004, RMU_CO8409277.1_G000001
16. 1-oleoyl-2-palmitoyl-phosphatidylglycerol + dioxygen + 2 reduced ferredoxin [iron-sulfur] cluster + 2 H+ => 1-oleoyl-2-(3E)-hexadecenoyl-phosphatidylglycerol + 2 H2O + 2 oxidized ferredoxin [iron-sulfur] cluster (EC 1.14.19.43; RXN-1725)
   enzyme: 1-18:1-2-16:0-phosphatidylglycerol desaturase, encoded by RMU_SC0000533.1_G000033, RMU_SC0007753.1_G000004, RMU_CO8409277.1_G000001
17. 1-oleoyl-2-(3E)-hexadecenoyl-phosphatidylglycerol + dioxygen + 2 reduced ferredoxin [iron-sulfur] cluster + 2 H+ => 1-linoleoyl-2-(3E)-hexadecenoyl-phosphatidylglycerol + 2 H2O + 2 oxidized ferredoxin [iron-sulfur] cluster (EC 1.14.19.23; RXN-1726)
   no enzyme is linked to this step in the database
18. 1-linoleoyl-2-palmitoyl-phosphatidylglycerol + dioxygen + 2 reduced ferredoxin [iron-sulfur] cluster + 2 H+ => 1-linoleoyl-2-(3E)-hexadecenoyl-phosphatidylglycerol + 2 H2O + 2 oxidized ferredoxin [iron-sulfur] cluster (EC 1.14.19.43; RXN-8318)
   enzyme: 1-18:2-2-16:0-phosphatidylglycerol desaturase, encoded by RMU_SC0000533.1_G000033, RMU_SC0007753.1_G000004, RMU_CO8409277.1_G000001
   follows step 13
19. 1-linoleoyl-2-(3E)-hexadecenoyl-phosphatidylglycerol + dioxygen + 2 reduced ferredoxin [iron-sulfur] cluster + 2 H+ => 1-α-linolenoyl-2-(3E)-hexadecenoyl-phosphatidylglycerol + 2 H2O + 2 oxidized ferredoxin [iron-sulfur] cluster (EC 1.14.19.35; RXN-1727)
   no enzyme is linked to this step in the database
   follows step 17
20. 1-palmitoyl-2-oleoyl-phosphatidylcholine + dioxygen + 2 ferrocytochrome b5 + 2 H+ => 1-palmitoyl-2-linoleoyl-phosphatidylcholine + 2 H2O + 2 ferricytochrome b5 (EC 1.14.19.22; RXN-8360)
   no enzyme is linked to this step in the database
21. 1-palmitoyl-2-linoleoyl-phosphatidylcholine + dioxygen + 2 ferrocytochrome b5 + 2 H+ => 1-palmitoyl-2-α-linolenoyl-phosphatidylcholine + 2 H2O + 2 ferricytochrome b5 (EC 1.14.19.25; RXN-8361)
   no enzyme is linked to this step in the database

Genes (3): RMU_SC0000533.1_G000033, RMU_SC0007753.1_G000004, RMU_CO8409277.1_G000001
